Organism: Davidia involucrata
Source: MapMan bin assignment (PLAZA 5.0)

Genes assigned to this bin (5):
Dinv21404, Dinv23292, Dinv41394, Dinv42878, Dinv43222

MapMan bin: Protein biosynthesis > ribosome biogenesis > small ribosomal subunit (SSU) > SSU proteome > component RPS12
Identifier: 17.1.3.1.13
Parent bin: Protein biosynthesis > ribosome biogenesis > small ribosomal subunit (SSU) > SSU proteome
